CDP-diacylglycerol biosynthesis in Candidatus Hoaglandella endobia

Class: Phospholipid metabolism. Proteins placed by automatic annotation (unreviewed entries).

Sub-pathway: CDP-diacylglycerol from sn-glycerol 3-phosphate
Step 1 of 3: glycerol-3-phosphate 1-O-acyltransferase (EC 2.3.1.15). Genes: plsB (TPER_HE00558, A0A143WUP7)
  sn-glycerol 3-phosphate + an acyl-CoA = a 1-acyl-sn-glycero-3-phosphate + CoA [RHEA:15325]
Step 2 of 3: 1-acylglycerol-3-phosphate O-acyltransferase (EC 2.3.1.51). Genes: plsC (TPER_HE00162, A0A143WW09)
  a 1-acyl-sn-glycero-3-phosphate + an acyl-CoA = a 1,2-diacyl-sn-glycero-3-phosphate + CoA [RHEA:19709]
Step 3 of 3: phosphatidate cytidylyltransferase (EC 2.7.7.41). Genes: cdsA (TPER_HE00345, A0A143WU78)
  a 1,2-diacyl-sn-glycero-3-phosphate + CTP + H(+) = a CDP-1,2-diacyl-sn-glycerol + diphosphate [RHEA:16229]
